Organism: Secale cereale
Source: MapMan bin assignment (PLAZA 5.0)

A1-class protease (204):
GWHGASIY000014, GWHGASIY001017, GWHGASIY001225, GWHGASIY001329, GWHGASIY001331, GWHGASIY002616, GWHGASIY003335, GWHGASIY003972, GWHGASIY005116, GWHGASIY005615, GWHGASIY005803, GWHGASIY005804, GWHGASIY005866, GWHGASIY006215, GWHGASIY006265, GWHGASIY006507, GWHGASIY006508, GWHGASIY006538, GWHGASIY006595, GWHGASIY006599, GWHGASIY007277, GWHGASIY007498, GWHGASIY007920, GWHGASIY007921, GWHGASIY007922,
GWHGASIY008485, GWHGASIY008486, GWHGASIY008963, GWHGASIY009076, GWHGASIY009087, GWHGASIY011329, GWHGASIY011823, GWHGASIY011904, GWHGASIY011907, GWHGASIY012037, GWHGASIY012326, GWHGASIY012613, GWHGASIY012719, GWHGASIY012720, GWHGASIY012850, GWHGASIY012851, GWHGASIY012854, GWHGASIY013060, GWHGASIY013590, GWHGASIY013918, GWHGASIY013957, GWHGASIY013958, GWHGASIY013960, GWHGASIY013961, GWHGASIY013962,
GWHGASIY013971, GWHGASIY013972, GWHGASIY013973, GWHGASIY014032, GWHGASIY014782, GWHGASIY015109, GWHGASIY015253, GWHGASIY015304, GWHGASIY015437, GWHGASIY015440, GWHGASIY015449, GWHGASIY015744, GWHGASIY015968, GWHGASIY016168, GWHGASIY016626, GWHGASIY016915, GWHGASIY017102, GWHGASIY017186, GWHGASIY017342, GWHGASIY017972, GWHGASIY018865, GWHGASIY018960, GWHGASIY018961, GWHGASIY019077, GWHGASIY019132,
GWHGASIY019133, GWHGASIY020488, GWHGASIY020494, GWHGASIY020495, GWHGASIY020496, GWHGASIY020500, GWHGASIY020634, GWHGASIY020891, GWHGASIY021044, GWHGASIY021097, GWHGASIY021099, GWHGASIY021571, GWHGASIY021769, GWHGASIY021774, GWHGASIY021776, GWHGASIY021779, GWHGASIY021976, GWHGASIY021981, GWHGASIY022641, GWHGASIY022671, GWHGASIY022672, GWHGASIY022675, GWHGASIY022680, GWHGASIY022689, GWHGASIY022698,
GWHGASIY022842, GWHGASIY022849, GWHGASIY022859, GWHGASIY023984, GWHGASIY023992, GWHGASIY024306, GWHGASIY024391, GWHGASIY024458, GWHGASIY024604, GWHGASIY024710, GWHGASIY025282, GWHGASIY025983, GWHGASIY026110, GWHGASIY026433, GWHGASIY026435, GWHGASIY026437, GWHGASIY026782, GWHGASIY027246, GWHGASIY027582, GWHGASIY028127, GWHGASIY029177, GWHGASIY029893, GWHGASIY029921, GWHGASIY029977, GWHGASIY030301,
GWHGASIY030302, GWHGASIY030350, GWHGASIY030550, GWHGASIY030551, GWHGASIY031476, GWHGASIY032613, GWHGASIY032614, GWHGASIY032987, GWHGASIY032988, GWHGASIY032993, GWHGASIY033034, GWHGASIY033282, GWHGASIY033285, GWHGASIY033591, GWHGASIY034008, GWHGASIY034102, GWHGASIY034206, GWHGASIY034449, GWHGASIY034462, GWHGASIY034549, GWHGASIY034569, GWHGASIY034574, GWHGASIY034575, GWHGASIY034576, GWHGASIY034577,
GWHGASIY034579, GWHGASIY034581, GWHGASIY034947, GWHGASIY034950, GWHGASIY035550, GWHGASIY035552, GWHGASIY035553, GWHGASIY035554, GWHGASIY035752, GWHGASIY035753, GWHGASIY035970, GWHGASIY036130, GWHGASIY036172, GWHGASIY036242, GWHGASIY036441, GWHGASIY036459, GWHGASIY036524, GWHGASIY036632, GWHGASIY036633, GWHGASIY036959, GWHGASIY037122, GWHGASIY037128, GWHGASIY037528, GWHGASIY037830, GWHGASIY038535,
GWHGASIY040214, GWHGASIY040335, GWHGASIY040526, GWHGASIY041285, GWHGASIY041456, GWHGASIY041457, GWHGASIY041492, GWHGASIY041493, GWHGASIY041748, GWHGASIY042021, GWHGASIY042136, GWHGASIY042137, GWHGASIY042138, GWHGASIY042232, GWHGASIY042260, GWHGASIY042287, GWHGASIY042308, GWHGASIY042316, GWHGASIY042318, GWHGASIY042335, GWHGASIY042379, GWHGASIY042624, GWHGASIY042733, GWHGASIY042761, GWHGASIY042978,
GWHGASIY043202, GWHGASIY043414, GWHGASIY043556, GWHGASIY043815

MapMan bin: Protein homeostasis > proteolysis > aspartic-type peptidase activities
Identifier: 19.4.3
Parent bin: Protein homeostasis > proteolysis
Child terms with annotated genes: Protein homeostasis > proteolysis > aspartic-type peptidase activities > A1-class protease (Pepsin) (204)
